Organism: Zea mays
Source: MapMan bin assignment (MapMan store resource 537)

Genes assigned to this bin (5):
- LOC100194315 (uncharacterized LOC100194315)
- Zm00001d039536
- LOC100191223 (Syntaxin 23)
- Zm00001d044851
- LOC100383665 (uncharacterized LOC100383665)

MapMan bin: Vesicle trafficking > multi-pathway trafficking regulation > target membrane fusion > SNARE membrane fusion complexes > Qa-type SNARE components > SYP2-group component
Identifier: 22.5.3.1.1.2
Parent bin: Vesicle trafficking > multi-pathway trafficking regulation > target membrane fusion > SNARE membrane fusion complexes > Qa-type SNARE components
